L-threonine degradation via oxydo-reductase pathway in Dyadobacter koreensis

Class: Amino-acid degradation. Proteins placed by automatic annotation (unreviewed entries).

Sub-pathway: glycine from L-threonine
Step 2 of 2: glycine C-acetyltransferase (EC 2.3.1.29). Genes: kbl (SAMN04487995_5661, A0A1H7AQ29)
  glycine + acetyl-CoA = (2S)-2-amino-3-oxobutanoate + CoA [RHEA:20736]
